Peroxisome - Bicyclus anynana (squinting bush brown)
KEGG pathway bany04146
Organism: Bicyclus anynana (squinting bush brown) (Eukaryotes > Animals > Insects > Lepidoptera)
Genes are placed on KEGG's reference pathway by orthology. The organism may not use every step.
Class: Cellular Processes > Transport and catabolism

Interactions and regulation (reference wiring, genes placed by orthology):
- Pex1 is linked to 112043493 [PEX6] (relation type not given).
- Pex7 is linked to Pex5 (relation type not given).
- Pex5 is linked to Pex14 (relation type not given).
- Pex13 is linked to Pex14 (relation type not given).

Genes:
- Pex16 (112045867): peroxisomal membrane protein PEX16 [K13335]
- Pex3 (112054927): peroxisomal biogenesis factor 3 [K13336]
- Pex19 (112058628): peroxisomal biogenesis factor 19 [K13337]
- Pmp70 (112045068): ATP-binding cassette sub-family [K05677; EC 7.6.2.4]
- member: ATP-binding cassette, subfamily D (ALD), member 2 [K05676, K05677; EC 7.6.2.4, 7.6.2.4]
- (ALD),: member 2 [EC:7.6.2.4]
- Pex1 (112051873): peroxisome biogenesis factor 1 isoform X2 [K13338; EC 3.6.4.-]
- 112043493: peroxisome assembly factor 2 [K13339; EC 3.6.4.-]
- Pex7 (112045199): peroxisomal targeting signal 2 receptor [K13341]
- Pex5 (112052144): peroxisomal targeting signal 1 receptor [K13342]
- Pex14 (112045037): peroxisomal membrane protein PEX14 isoform X1 [K13343]
- Pex13 (112051232): probable peroxisomal membrane protein PEX13 [K13344]
- Pex12 (112048626): peroxisome assembly protein 12 [K13345]
- Pex10 (112053387): peroxisome biogenesis factor 10 [K13346; EC 2.3.2.27]
- Pex2 (112058196): peroxisome biogenesis factor 2 [K06664; EC 2.3.2.27, 2.3.2.36]
- 112043689: peroxisomal membrane protein 2 [K13347]
- Mpv17 (112043333): protein Mpv17 [K13348]
- 112043692: mpv17-like protein 2 [K13348]
- 112051866: mpv17-like protein 2 [K13348]
- 112052663: PXMP2/4 family protein 4 [K13348]
- 112049964: mpv17-like protein [K13349]
- Pex11ab (112052755): peroxisomal membrane protein 11B [K13352]
- 112043583: peroxisomal membrane protein 11C [K13353]
- 112043584: peroxisomal membrane protein 11C-like [K13353]
- PMP34 (112043156): peroxisomal membrane protein PMP34 [K13354]
- Hacl (112045363): 2-hydroxyacyl-CoA lyase 1 isoform X1 [K12261; EC 4.1.2.63]
- Amacr (112055554): alpha-methylacyl-CoA racemase [K01796; EC 5.1.99.4]
- 112047756: phytanoyl-CoA dioxygenase, peroxisomal-like isoform X1 [K00477; EC 1.14.11.18]
- 112044046: peroxisomal acyl-coenzyme
- Acox3 (112051142): peroxisomal acyl-coenzyme
- 112051247: probable peroxisomal acyl-coenzyme
- 112051252: probable peroxisomal acyl-coenzyme
- 112051253: probable peroxisomal acyl-coenzyme
- 112051256: probable peroxisomal acyl-coenzyme
- 112051257: probable peroxisomal acyl-coenzyme
- Mfe2 (112057966): peroxisomal multifunctional enzyme type 2 [K12405; EC 1.1.1.-, 4.2.1.107, 4.2.1.119]
- ScpX (112050646): sterol carrier protein 2 [K08764; EC 2.3.1.176]
- 112055444: delta(3,5)-Delta(2,4)-dienoyl-CoA isomerase, mitochondrial [K12663; EC 5.3.3.21]
- ABCD (112051387): ATP-binding cassette sub-family [K05676; EC 7.6.2.4]
- 112046528: long-chain-fatty-acid--CoA ligase 5 isoform X1 [K01897; EC 6.2.1.3]
- Acsl (112050886): long-chain-fatty-acid--CoA ligase 4 isoform X1 [K01897; EC 6.2.1.3]
- Dci (112043170): enoyl-CoA delta isomerase 3, peroxisomal [K13239; EC 5.3.3.8]
- 112054284: acyl-coenzyme [K13355; EC 3.6.1.77]
- CRAT (112058561): carnitine O-acetyltransferase-like [K00624; EC 2.3.1.7]
- Dhap-at (112058379): dihydroxyacetone phosphate acyltransferase [K00649; EC 2.3.1.42]
- Agps (112046507): alkyldihydroxyacetonephosphate synthase [K00803; EC 2.5.1.26]
- 112042789: putative fatty acyl-CoA reductase CG5065 [K13356; EC 1.2.1.84]
- 112042790: putative fatty acyl-CoA reductase CG5065 [K13356; EC 1.2.1.84]
- 112043735: putative fatty acyl-CoA reductase CG5065 [K13356; EC 1.2.1.84]
- 112045116: fatty acyl-CoA reductase 1 [K13356; EC 1.2.1.84]
- 112045122: putative fatty acyl-CoA reductase CG5065 [K13356; EC 1.2.1.84]
- 112045130: putative fatty acyl-CoA reductase CG8306 [K13356; EC 1.2.1.84]
- 112045132: fatty acyl-CoA reductase 1 [K13356; EC 1.2.1.84]
- 112045135: fatty acyl-CoA reductase 1-like [K13356; EC 1.2.1.84]
- 112045136: putative fatty acyl-CoA reductase CG5065 [K13356; EC 1.2.1.84]
- 112045137: putative fatty acyl-CoA reductase CG5065 [K13356; EC 1.2.1.84]
- 112046326: putative fatty acyl-CoA reductase CG5065 [K13356; EC 1.2.1.84]
- 112047614: fatty acyl-CoA reductase wat [K13356; EC 1.2.1.84]
- 112047735: fatty acyl-CoA reductase wat [K13356; EC 1.2.1.84]
- 112051239: fatty acyl-CoA reductase 1-like isoform X1 [K13356; EC 1.2.1.84]
- 112052810: putative fatty acyl-CoA reductase CG5065 [K13356; EC 1.2.1.84]
- 112058502: putative fatty acyl-CoA reductase CG5065 [K13356; EC 1.2.1.84]
- 112058503: putative fatty acyl-CoA reductase CG5065 [K13356; EC 1.2.1.84]
- 112058623: putative fatty acyl-CoA reductase CG5065 [K13356; EC 1.2.1.84]
- 112058627: fatty acyl-CoA reductase wat [K13356; EC 1.2.1.84]
- 112058629: putative fatty acyl-CoA reductase CG5065 [K13356; EC 1.2.1.84]
- 112058630: fatty acyl-CoA reductase 1 [K13356; EC 1.2.1.84]
- 112058631: putative fatty acyl-CoA reductase CG5065 [K13356; EC 1.2.1.84]
- Mpk (112044422): phosphomevalonate kinase [K13273; EC 2.7.4.2]
- Agxt (112056693): alanine--glyoxylate aminotransferase [K00830; EC 2.6.1.44, 2.6.1.45, 2.6.1.51]
- Daao2 (112050145): D-amino-acid oxidase [K00273; EC 1.4.3.3]
- Daao1 (112046958): D-aspartate oxidase [K00272; EC 1.4.3.1]
- 112051427: isocitrate dehydrogenase [NADP] cytoplasmic [K00031; EC 1.1.1.42]
- Idh (112054719): isocitrate dehydrogenase [NADP] cytoplasmic [K00031; EC 1.1.1.42]
- 112051110: spermine oxidase-like [K00308; EC 1.5.3.13]
- Hmgc (112054173): hydroxymethylglutaryl-CoA lyase, mitochondrial [K01640; EC 4.1.3.4]
- 112057676: 2-Hydroxyacid oxidase 1 isoform X1 [K11517; EC 1.1.3.15]
- 112057678: 2-Hydroxyacid oxidase 1-like [K11517; EC 1.1.3.15]
- 112045077: catalase-A-like [K03781; EC 1.11.1.6]
- 112045078: catalase-like [K03781; EC 1.11.1.6]
- 112045081: catalase-like [K03781; EC 1.11.1.6]
- 112045082: catalase-like [K03781; EC 1.11.1.6]
- 112045083: catalase-like [K03781; EC 1.11.1.6]
- 112045084: peroxisomal catalase 1-like [K03781; EC 1.11.1.6]
- 112045088: catalase-like [K03781; EC 1.11.1.6]
- 112045089: catalase-like [K03781; EC 1.11.1.6]
- 112045099: catalase-like [K03781; EC 1.11.1.6]
- 112045100: catalase-like [K03781; EC 1.11.1.6]
- Cat (112047824): catalase [K03781; EC 1.11.1.6]
- 112048095: vegetative catalase-like [K03781; EC 1.11.1.6]
- 112048107: catalase-like [K03781; EC 1.11.1.6]
- 112048108: peroxisomal catalase 1 [K03781; EC 1.11.1.6]
- 112048109: vegetative catalase-like [K03781; EC 1.11.1.6]
- 112048111: vegetative catalase-like [K03781; EC 1.11.1.6]
- 112051522: peroxisomal catalase 1-like [K03781; EC 1.11.1.6]
- 112051532: peroxisomal catalase 1 [K03781; EC 1.11.1.6]
- 112053139: catalase-A-like [K03781; EC 1.11.1.6]
- 112053145: catalase-A-like [K03781; EC 1.11.1.6]
- 112053146: catalase-like [K03781; EC 1.11.1.6]
- 128198263: catalase-like [K03781; EC 1.11.1.6]
- 128198264: catalase-like [K03781; EC 1.11.1.6]
- 128198265: catalase-like [K03781; EC 1.11.1.6]
- Prx5 (112048839): peroxiredoxin-5, mitochondrial [K11187; EC 1.11.1.24]
- Sod1 (112044156): superoxide dismutase [Cu-Zn] [K04565; EC 1.15.1.1]
- 112046218: uncharacterized protein LOC112046218 [K04565; EC 1.15.1.1]
- Time (112047518): superoxide dismutase [Cu-Zn] [K04565; EC 1.15.1.1]
- 112056405: superoxide dismutase [Cu-Zn]-like [K04565; EC 1.15.1.1]
- Sod2 (112045571): superoxide dismutase [Mn] 1, mitochondrial [K04564; EC 1.15.1.1]
- Jafrac1 (112048935): peroxiredoxin 1 isoform X2 [K13279; EC 1.11.1.24]
- ry (112045001): xanthine dehydrogenase [K00106; EC 1.17.1.4, 1.17.3.2]
- Xdh2 (112045016): xanthine dehydrogenase [K00106; EC 1.17.1.4, 1.17.3.2]
- 112054404: uncharacterized protein LOC112054404 isoform X1 [K00106; EC 1.17.1.4, 1.17.3.2]
- 112054752: probable aldehyde oxidase gad-3 [K00106; EC 1.17.1.4, 1.17.3.2]
- 112054753: uncharacterized protein LOC112054753 [K00106; EC 1.17.1.4, 1.17.3.2]
- 112054754: LOW QUALITY PROTEIN: xanthine dehydrogenase/oxidase [K00106; EC 1.17.1.4, 1.17.3.2]
- 112054755: aldehyde oxidase 1 [K00106; EC 1.17.1.4, 1.17.3.2]
- 112054759: uncharacterized protein LOC112054759 [K00106; EC 1.17.1.4, 1.17.3.2]
- 112054963: uncharacterized protein LOC112054963 isoform X1 [K00106; EC 1.17.1.4, 1.17.3.2]
- 112057810: uncharacterized protein LOC112057810 [K00106; EC 1.17.1.4, 1.17.3.2]
- 112057811: uncharacterized protein LOC112057811 [K00106; EC 1.17.1.4, 1.17.3.2]
- 112057812: uncharacterized protein LOC112057812 [K00106; EC 1.17.1.4, 1.17.3.2]
- 112057839: uncharacterized protein LOC112057839 isoform X1 [K00106; EC 1.17.1.4, 1.17.3.2]
- 112057840: uncharacterized protein LOC112057840 [K00106; EC 1.17.1.4, 1.17.3.2]
- 112057841: uncharacterized protein LOC112057841 isoform X1 [K00106; EC 1.17.1.4, 1.17.3.2]
- 112057856: xanthine dehydrogenase-like [K00106; EC 1.17.1.4, 1.17.3.2]
- Dhrs4 (112044925): dehydrogenase/reductase SDR family member 4 [K11147; EC 1.1.-.-]
